Root angle formation: elongation and curvature response

Organism: Oryza sativa aus subgroup
Source: Plant Reactome R-OKA-9916190; GO: gravitropism (GO:0009630)

Inferred computationally, by protein orthology, from the curated rice pathway; names of forms and residue numbers follow that pathway's proteins.

Parent pathway: Root gravitropism
Contains the pathways:
- Reactive oxygen species (ROS) homeostasis

Participating genes (sub-pathways included) (2): Os03t0219200-01, Os06t0143000-01
Oryza sativa Japonica Group genes: RBOHE, RBOHF